ethanol degradation II

Organism: Bifidobacterium breve 689b
Source: Bifidobacterium_breve_689b_PGDB PathoLogic 1.0 (computationally predicted pathway/genome database)

Identifier: PWY66-21
Pathway class: Ethanol Degradation
Evidence: computational

Steps:
1. ethanol + NAD+ <=> acetaldehyde + NADH + H+ (EC 1.1.1.1; ALCOHOL-DEHYDROG-RXN)
   enzyme: Alcohol dehydrogenase, encoded by adh (KFKCNJGC_00624)
2. acetaldehyde + H2O + NAD+ => acetate + NADH + 2 H+ (EC 1.2.1.3; RXN66-3)
   enzyme: Aldehyde dehydrogenase, encoded by alkH (KFKCNJGC_00586)
3. coenzyme A + acetate + ATP <=> acetyl-CoA + diphosphate + AMP (EC 6.2.1.1; ACETATE--COA-LIGASE-RXN)
   no enzyme is linked to this step in the database

Genes (2): adh, alkH
